# Sulfur metabolism - Variibacter gotjawalensis
KEGG pathway vgo00920
Organism: Variibacter gotjawalensis (Prokaryotes > Bacteria > Alphaproteobacteria > Variibacter)
Projected from a reference pathway through KEGG orthologs, so not all of it need apply to this organism.
Class: Metabolism > Energy metabolism

Cysteine biosynthesis, serine => cysteine (module M00021, complete in this genome):
Step 1: L-Serine => O-Acetyl-L-serine. L-Serine + Acetyl-CoA <=> O-Acetyl-L-serine + CoA (R00586, EC 2.3.1.30). Catalysed by serine O-acetyltransferase: cysE_1 (GJW-30_1_00842), cysE_2 (GJW-30_1_02675).
Step 2: O-Acetyl-L-serine + Hydrogen sulfide => L-Cysteine. O-Acetyl-L-serine + Hydrogen sulfide <=> L-Cysteine + Acetate (R00897, EC 2.5.1.47). Catalysed by cysteine synthase: cysM (GJW-30_1_02968).

Assimilatory sulfate reduction, sulfate => H2S (module M00176, partly present):
Step 1: Sulfate <=> Adenylyl sulfate. ATP + Sulfate <=> Diphosphate + Adenylyl sulfate (R00529, EC 2.7.7.4). Catalysed by sulfate adenylyltransferase subunit 1: cysN (GJW-30_1_00827); sulfate adenylyltransferase subunit 2: cysD (GJW-30_1_00826).
Step 2: Adenylyl sulfate => 3'-Phosphoadenylyl sulfate. Reaction R00509. No gene is listed for this step.
Step 3: 3'-Phosphoadenylyl sulfate => Sulfite. Thioredoxin + 3'-Phosphoadenylyl sulfate <=> Thioredoxin disulfide + Sulfite + Adenosine 3',5'-bisphosphate (R02021, EC 1.8.4.8). Catalysed by phosphoadenosine phosphosulfate reductase: cysH (GJW-30_1_00825).
Step 4: Sulfite <=> Hydrogen sulfide. Hydrogen sulfide + 3 NADP+ + 3 H2O <=> Sulfite + 3 NADPH + 3 H+ (R00858, EC 1.8.1.2). Catalysed by sulfite reductase (NADPH) flavoprotein alpha-component: cysJ_1 (GJW-30_1_00019), cysJ_2 (GJW-30_1_00824); sulfite reductase (NADPH) hemoprotein beta-component: cysI (GJW-30_1_00823).

Dimethylsulfoniopropionate (DMSP) degradation, demethylation pathway, DMSP => methanethiol (module M00990, partly present):
Step 1: S,S-Dimethyl-beta-propiothetin => 3-(Methylthio)propanoate. Reaction R10333. No gene is listed for this step.
Step 2: 3-(Methylthio)propanoate => 3-(Methylthio)propanoyl-CoA. ATP + 3-(Methylthio)propanoate + CoA <=> AMP + Diphosphate + 3-(Methylthio)propanoyl-CoA (R10820, EC 6.2.1.44). Catalysed by 3-(methylthio)propionyl---CoA ligase: GJW-30_1_02543, GJW-30_1_04118.
Step 3: 3-(Methylthio)propanoyl-CoA => 3-(Methylthio)acryloyl-CoA. 3-(Methylthio)propanoyl-CoA + Acceptor <=> 3-(Methylthio)acryloyl-CoA + Reduced acceptor (R11130, EC 1.3.99.41). Catalysed by 3-(methylsulfanyl)propanoyl-CoA dehydrogenase: GJW-30_1_00894, mmgC_6 (GJW-30_1_02461).
Step 4: 3-(Methylthio)acryloyl-CoA => Methanethiol + Acetaldehyde. Reaction R10936. No gene is listed for this step.

Further reactions:
Thiosulfate => Sulfate. Thiosulfate + 5 H2O + 8 Ferricytochrome c <=> 2 Sulfate + 8 Ferrocytochrome c + 10 H+ (R10151). Catalysed by L-cysteine S-thiosulfotransferase: soxA_1 (GJW-30_1_01309), soxA_2 (GJW-30_1_03545); L-cysteine S-thiosulfotransferase: GJW-30_1_01308, GJW-30_1_03541; S-sulfosulfanyl-L-cysteine sulfohydrolase: yfkN_1 (GJW-30_1_01696); sulfane dehydrogenase subunit SoxC: yedY_3 (GJW-30_1_01697); sulfur-oxidizing protein SoxY: GJW-30_1_01694, GJW-30_1_03542; sulfur-oxidizing protein SoxZ: GJW-30_1_01695, GJW-30_1_03544; S-disulfanyl-L-cysteine oxidoreductase SoxD: GJW-30_1_01698.
Hydrogen sulfide => Sulfur. Hydrogen sulfide + 2 Ferricytochrome c <=> Sulfur + 2 Ferrocytochrome c + 2 H+ (R09499, EC 1.8.2.3). Catalysed by sulfide dehydrogenase [flavocytochrome c] flavoprotein chain: fccB (GJW-30_1_03540); cytochrome subunit of sulfide dehydrogenase: fccA (GJW-30_1_03539).
3'-Phosphoadenylyl sulfate => Adenylyl sulfate. 3'-Phosphoadenylyl sulfate + H2O <=> Adenylyl sulfate + Orthophosphate (R00508, EC 3.1.3.7). Catalysed by 3'(2'), 5'-bisphosphate nucleotidase: cysQ (GJW-30_1_01717).
Sulfite => Sulfate. Sulfite + Oxygen + H2O <=> Sulfate + Hydrogen peroxide (R00533, EC 1.8.3.1). Catalysed by sulfite oxidase: GJW-30_1_01244.
O-Succinyl-L-homoserine + Hydrogen sulfide => Succinate + L-Homocysteine. O-Succinyl-L-homoserine + Hydrogen sulfide <=> L-Homocysteine + Succinate (R01288, EC 2.5.1.48, 2.5.1.-). Catalysed by cystathionine gamma-synthase: metB_1 (GJW-30_1_00516), metB_2 (GJW-30_1_01108); O-succinylhomoserine sulfhydrylase: metZ (GJW-30_1_00473).
Thiosulfate => Sulfite. Thiosulfate + Cyanide ion <=> Sulfite + Thiocyanate (R01931, EC 2.8.1.1). Catalysed by thiosulfate/3-mercaptopyruvate sulfurtransferase: sseA_1 (GJW-30_1_00177), cysA_2 (GJW-30_1_01725), sseA_2 (GJW-30_1_02966).
L-Homoserine => O-Succinyl-L-homoserine. Succinyl-CoA + L-Homoserine <=> CoA + O-Succinyl-L-homoserine (R01777, EC 2.3.1.46). Catalysed by homoserine O-acetyltransferase/O-succinyltransferase: metX_1 (GJW-30_1_00731), metX_2 (GJW-30_1_01010); homoserine O-succinyltransferase/O-acetyltransferase: metA (GJW-30_1_00714).
Alkanesulfonate => Sulfite. Alkanesulfonate + Reduced FMN + Oxygen <=> Aldehyde + FMN + Sulfite + H2O (R07210, EC 1.14.14.5). Catalysed by alkanesulfonate monooxygenase: msuD (GJW-30_1_04470).
Methanesulfonic acid => Sulfite. Methanesulfonic acid + Reduced FMN + Oxygen <=> FMN + Sulfite + H2O + Formaldehyde (R10206, EC 1.14.14.34, 1.14.14.5). Catalysed by alkanesulfonate monooxygenase: msuD.

Other genes on the map:
sbp (GJW-30_1_00828): sulfate-binding protein precursor [K23163]
cysT (GJW-30_1_00829): sulfate transport system permease protein CysT [K02046]
cysW_1 (GJW-30_1_00830): sulfate transport system permease protein CysW [K02047]
cysA_1 (GJW-30_1_00831): sulfate/thiosulfate import ATP-binding protein CysA [K02045; EC 7.3.2.3]
GJW-30_1_00135: hypothetical protein [K15553]
ssuA_1 (GJW-30_1_00231): putative aliphatic sulfonates-binding protein precursor [K15553]
ssuA_2 (GJW-30_1_00612): putative aliphatic sulfonates-binding protein precursor [K15553]
ssuA_5 (GJW-30_1_01337): putative aliphatic sulfonates-binding protein precursor [K15553]
GJW-30_1_01453: alkanesulfonate transporter substrate-binding subunit [K15553]
ssuA_7 (GJW-30_1_01909): putative aliphatic sulfonates-binding protein precursor [K15553]
GJW-30_1_03902: hypothetical protein [K15553]
ssuA_9 (GJW-30_1_04471): putative aliphatic sulfonates-binding protein precursor [K15553]
ssuA_10 (GJW-30_1_04472): putative aliphatic sulfonates-binding protein precursor [K15553]
ssuC_1 (GJW-30_1_00232): putative aliphatic sulfonates transport permease protein SsuC [K15554]
ssuC_5 (GJW-30_1_01339): putative aliphatic sulfonates transport permease protein SsuC [K15554]
ssuC_6 (GJW-30_1_01451): putative aliphatic sulfonates transport permease protein SsuC [K15554]
ssuC_8 (GJW-30_1_01910): putative aliphatic sulfonates transport permease protein SsuC [K15554]
ssuC_12 (GJW-30_1_04469): putative aliphatic sulfonates transport permease protein SsuC [K15554]
ssuB_1 (GJW-30_1_00233): aliphatic sulfonates import ATP-binding protein SsuB [K15555; EC 7.6.2.14]
cmpD_3 (GJW-30_1_01338): bicarbonate transport ATP-binding protein CmpD [K15555; EC 7.6.2.14]
cmpD_4 (GJW-30_1_01452): bicarbonate transport ATP-binding protein CmpD [K15555; EC 7.6.2.14]
tauB_1 (GJW-30_1_01911): taurine import ATP-binding protein TauB [K15555; EC 7.6.2.14]
ssuB_5 (GJW-30_1_04468): aliphatic sulfonates import ATP-binding protein SsuB [K15555; EC 7.6.2.14]

Modules complete in this genome:
Cysteine biosynthesis, serine => cysteine (M00021)
Sulfur oxidation, SOX system, thiosulfate => sulfate (M00595)
Sulfide oxidation, sulfide => sulfur (M00985)
